TRNA-queuosine biosynthesis in Fuscovulum blasticum DSM 2131

Class: tRNA modification. Proteins placed by automatic annotation (unreviewed entries).

Member: tRNA-guanosine(34) preQ1 transglycosylase (EC 2.4.2.29). Genes: tgt (C5F44_07105, A0A2T4JB75)
  7-aminomethyl-7-carbaguanine + guanosine(34) in tRNA = 7-aminomethyl-7-carbaguanosine(34) in tRNA + guanine [RHEA:24104]
Member: S-adenosylmethionine:tRNA ribosyltransferase-isomerase (EC 2.4.99.17). Genes: queA (C5F44_12025, A0A2T4J790)
  7-aminomethyl-7-carbaguanosine(34) in tRNA + S-adenosyl-L-methionine = epoxyqueuosine(34) in tRNA + adenine + L-methionine + 2 H(+) [RHEA:32155]
